One subsystem of EMBL GEMs Legionella worsleiensis ATCC 49508, a genome-scale metabolic model of Legionella worsleiensis ATCC 49508: 3 reactions and 2 genes.
The model file names no subsystems; reactions are grouped by the subsystem or pathway that their identifiers have in BiGG, VMH, KEGG or MetaCyc, so a group may be only a fragment of its pathway.

1. Hydroxyacylglutathione hydrolase, EC 3.1.2.6
   H2O + (R)-S-Lactoylglutathione -> Reduced glutathione + H+ + D-Lactate  (cytosol)
   Genes: WP_058492212.1 or WP_058494208.1

2. Methylglyoxal synthase, EC 4.2.3.3
   Dihydroxyacetone phosphate -> Methylglyoxal + Phosphate  (cytosol)
   Genes: none (spontaneous)

3. L-Lactaldehyde:NADP+ 1-oxidoreductase, EC 1.2.1.49
   H+ + Methylglyoxal + NADPH -> L-Lactaldehyde + NADP+  (cytosol)

Genes: WP_058492212.1, WP_058494208.1

Subsystem: Methylglyoxal Metabolism